L-valine biosynthesis in Thalassovita mangrovi

Class: Amino-acid biosynthesis. Proteins placed by automatic annotation (unreviewed entries).

Sub-pathway: L-valine from pyruvate
Step 1 of 4: acetolactate synthase (EC 2.2.1.6). Genes: ilvN (GR167_10755, A0A6L8LIT5), GR167_10760 (A0A6L8LL89)
  2 pyruvate + H(+) = (2S)-2-acetolactate + CO2 [RHEA:25249]
Step 2 of 4: ketol-acid reductoisomerase (NADP(+)) (EC 1.1.1.86); ketol-acid reductoisomerase [NAD(P)(+)] (EC 1.1.1.383). Genes: ilvC (GR167_05345, A0A6L8LJP1)
  (2R)-2,3-dihydroxy-3-methylbutanoate + NADP(+) = (2S)-2-acetolactate + NADPH + H(+) [RHEA:22068]
  (2R,3R)-2,3-dihydroxy-3-methylpentanoate + NADP(+) = (S)-2-ethyl-2-hydroxy-3-oxobutanoate + NADPH + H(+) [RHEA:13493]
Step 3 of 4: dihydroxy-acid dehydratase (EC 4.2.1.9). Genes: ilvD (GR167_11230, A0A6L8LIN0)
  (2R,3R)-2,3-dihydroxy-3-methylpentanoate = (S)-3-methyl-2-oxopentanoate + H2O [RHEA:27694]
  (2R)-2,3-dihydroxy-3-methylbutanoate = 3-methyl-2-oxobutanoate + H2O [RHEA:24809]
Step 4 of 4: branched-chain-amino-acid transaminase (EC 2.6.1.42). Genes: ilvE (GR167_07945, A0A6L8LHI7)
  L-isoleucine + 2-oxoglutarate = (S)-3-methyl-2-oxopentanoate + L-glutamate [RHEA:24801]
  L-leucine + 2-oxoglutarate = 4-methyl-2-oxopentanoate + L-glutamate [RHEA:18321]
  L-valine + 2-oxoglutarate = 3-methyl-2-oxobutanoate + L-glutamate [RHEA:24813]
